UDP-N-acetyl-alpha-D-glucosamine biosynthesis in Pheucticus melanocephalus

Class: Nucleotide-sugar biosynthesis. Proteins placed by automatic annotation (unreviewed entries).

Sub-pathway: N-acetyl-alpha-D-glucosamine 1-phosphate from alpha-D-glucosamine 6-phosphate (route I)
Step 1 of 2: glucosamine-phosphate N-acetyltransferase (EC 2.3.1.4). Genes: Gnpnat1 (PHEMEL_R02472, A0A7K7DI49)
  D-glucosamine 6-phosphate + acetyl-CoA = N-acetyl-D-glucosamine 6-phosphate + CoA + H(+) [RHEA:10292]
Step 2 of 2: phosphoacetylglucosamine mutase (EC 5.4.2.3). Genes: Pgm3 (PHEMEL_R07244, A0A7K7CTY5)
  N-acetyl-alpha-D-glucosamine 1-phosphate = N-acetyl-D-glucosamine 6-phosphate [RHEA:23804]
